Organism: Bos taurus

Receptors in cell-cell communication lists:
- AGTR1 (Type-1 angiotensin II receptor): listed by ConnectomeDB2025; inferred from the human pair; PMID 10193788, 12006574, 15930094, 17138938, 21464395, 2775266, 10993080, 37540598
- AGTR2: listed by ConnectomeDB2025; inferred from the human pair; PMID 17138938, 21464395, 2775266, 37540598, 8185599
- LRP2: listed by ConnectomeDB2025; inferred from the human pair; PMID 15467006
- MAS1: listed by ConnectomeDB2025; inferred from the human pair; PMID 12829792

Ligand: AGT
Protein name: Angiotensinogen